Organism: Paracoccus gahaiensis. Proteins placed by automatic annotation (unreviewed entries).

Sub-pathway: 7,8-dihydroneopterin triphosphate from GTP
Step 1 of 1: GTP cyclohydrolase I (EC 3.5.4.16). Genes: folE2 (FA743_19090, A0A4U0R4N6), folE2 (FA743_13755, A0A4U0R6W4)
  GTP + H2O = 7,8-dihydroneopterin 3'-triphosphate + formate + H(+) [RHEA:17473]

Pathway: 7,8-dihydroneopterin triphosphate biosynthesis (cofactor biosynthesis) in Paracoccus gahaiensis.
